# Cytosolic DNA-sensing pathway - Peromyscus leucopus (white-footed mouse)
KEGG pathway pleu04623
Organism: Peromyscus leucopus (white-footed mouse) (Eukaryotes > Animals > Mammals > Rodents)
Derived from the reference map by orthology, which does not show that the pathway is active here.
Class: Organismal Systems > Immune system

Specific families of pattern recognition receptors are responsible for detecting foreign DNA from invading microbes or host cells and generating innate immune responses. DAI is the first identified sensor of cytosolic DNA which activates the IRF and NF-{kappa}B transcription factors, leading to production of type I interferon and other cytokines. The second type of cytoplasmic DNA sensor is AIM2. Upon sensing DNA, AIM2 triggers the assembly of the inflammasome, culminating in interleukin maturation. In addition to these receptors, there is a mechanism to sense foreign DNA, with the host RNA polymerase III converting the DNA into RNA for recognition by the RNA sensor RIG-I. These pathways provide various means to alert the cell.

## Interactions and regulation (reference wiring, genes placed by orthology)
* Key: -> activation, -| inhibition, => induced expression, =| repressed expression, --- binding, -+- dissociation, ..> indirect effect, -/- lost interaction, ... state change.
* Dnase2/Dnase2b -| DNA (indirect effect)
* DNA -> Cgas; Zbp1; 114690680 [AIM2]; Ddx41
* DNA -> Rigi (indirect effect)
* Ddx41 -> Sting1
* Cgas => Cyclic GMP-AMP
* Cyclic GMP-AMP -> Sting1 (binding/association)
* Rigi -> Mavs
* Mavs -> Nfkb1/Rela (indirect effect)
* Mavs --- Sting1
* Nfkb1/Rela => Il6
* Zbp1 -> Tbk1; Ikbke
* Zbp1 --- Irf3; Irf7; Ripk1; Ripk3
* Ikbke --- Irf7; Irf3
* Irf3 => 114685140 [IFNA] group (114685140 [IFNA], 114685141 [IFNA], 114685144 [IFNA], 114685147 [IFNA], 114685149 [IFNA], 114685150 [IFNA], 114685151 [IFNA], 114685152 [IFNA], 114685154 [IFNA], 114685155 [IFNA], 114688453 [IFNA], 114688454 [IFNA], 114688456 [IFNA], 114688459 [IFNA], 114688460 [IFNA], 114688461 [IFNA], 114688462 [IFNA], 114688463 [IFNA], 114689321 [IFNA], 114689322 [IFNA]); Ifnb1
* Irf7 => 114685140 [IFNA] group; Ifnb1
* Tbk1 --- Irf3; Irf7
* Ripk1 -> Ikbkg/Chuk/Ikbkb (phosphorylation)
* Ikbkg/Chuk/Ikbkb phosphorylates Nfkbib/Nfkbia
* Nfkbib/Nfkbia -+- Nfkb1/Rela
* Nfkb1/Rela => 114707719 [CCL4] group (114707719 [CCL4], 114707726 [CCL4], 114707727 [CCL4], 114707728 [CCL4]); Ccl5; Cxcl10
* Zbp1 -> the complex of Ripk3 + Ripk1 + Fadd + 114704433 [PYCARD]/119086152 [PYCARD] + Casp1 + Casp8
* 114690680 [AIM2] -> the complex of Ripk3 + Ripk1 + Fadd + 114704433 [PYCARD]/119086152 [PYCARD] + Casp1 + Casp8
* Trex1 -| DNA (indirect effect)
* Samhd1 -| DNA (indirect effect)
* Adar -| DNA (indirect effect)
* the complex of Zdhhc1/114696096 [ZDHHC1_11] + Sting1 -> Tbk1; Ikbke
* Ripk3 -> 114708095 [MLKL]/114709118 [MLKL]
* Nlrp3 -> the complex of Ripk3 + Ripk1 + Fadd + 114704433 [PYCARD]/119086152 [PYCARD] + Casp1 + Casp8
* Mefv -> the complex of Ripk3 + Ripk1 + Fadd + 114704433 [PYCARD]/119086152 [PYCARD] + Casp1 + Casp8
* Casp8 -> Casp3/Casp7
* Casp3/Casp7 -> Gsdme/114689783 [GSDME]
* Casp1 -> 114694150 [GSDMD]; Il1b; Il18; Il33

## Genes
* Pcbp1 (114680761): poly(rC)-binding protein 1 [K12889]
* Polr3gl (114680915): DNA-directed RNA polymerase III subunit RPC7-like isoform X1 [K03024]
* Polr3c (114680926): DNA-directed RNA polymerase III subunit RPC3 [K03023]
* Zdhhc1 (114681046): palmitoyltransferase ZDHHC1 isoform X1 [K20027; EC 2.3.1.225]
* Samhd1 (114681847): deoxynucleoside triphosphate triphosphohydrolase SAMHD1 [K22544; EC 3.1.5.-]
* Rela (114682099): transcription factor p65 [K04735]
* 114682545: zinc finger CCHC domain-containing protein 3 [K27162]
* 114682546: zinc finger CCHC domain-containing protein 3 [K27162]
* 114682547: zinc finger CCHC domain-containing protein 3 [K27162]
* 114682549: zinc finger CCHC domain-containing protein 3 [K27162]
* 114682550: zinc finger CCHC domain-containing protein 3 [K27162]
* Nlrp3 (114683009): NACHT, LRR and PYD domains-containing protein 3 isoform X1 [K12800]
* Nfkb1 (114683205): nuclear factor NF-kappa-B p105 subunit [K02580]
* Polr2h (114683329): DNA-directed RNA polymerases I, II, and III subunit RPABC3 isoform X1 [K03016]
* Polr2e (114684122): DNA-directed RNA polymerases I, II, and III subunit RPABC1 [K03013]
* Nfkbib (114684706): NF-kappa-B inhibitor beta [K02581]
* Ifnb1 (114685139): interferon beta [K05415]
* 114685140: interferon alpha-12-like [K05414]
* 114685141: interferon alpha-12-like [K05414]
* 114685144: interferon alpha-12-like [K05414]
* 114685147: interferon alpha-12-like [K05414]
* 114685149: interferon alpha-12-like [K05414]
* 114685150: interferon alpha-12-like [K05414]
* 114685151: interferon alpha-12-like [K05414]
* 114685152: interferon alpha-12-like [K05414]
* 114685154: interferon alpha-12-like [K05414]
* 114685155: interferon alpha-12-like [K05414]
* Cgas (114686791): cyclic GMP-AMP synthase [K17834; EC 2.7.7.86]
* Casp1 (114686853): caspase-1 [K01370; EC 3.4.22.36]
* Irf3 (114687156): interferon regulatory factor 3 isoform X1 [K05411]
* Dnase2 (114687631): deoxyribonuclease-2-alpha [K01158; EC 3.1.22.1]
* 114688453: interferon alpha-12-like [K05414]
* 114688454: interferon alpha-12-like [K05414]
* 114688456: interferon alpha-12-like [K05414]
* 114688459: interferon alpha-13-like [K05414]
* 114688460: interferon alpha-12-like [K05414]
* 114688461: interferon alpha-12-like [K05414]
* 114688462: interferon alpha-12-like [K05414]
* 114688463: interferon alpha-12-like [K05414]
* 114688904: DNA-directed RNA polymerase III subunit RPC8 [K03022]
* Ddx41 (114689095): probable ATP-dependent RNA helicase DDX41 [K13116; EC 5.6.2.7]
* 114689321: interferon alpha-13-like [K05414]
* 114689322: interferon alpha-12-like [K05414]
* Il6 (114689756): interleukin-6 [K05405]
* 114689783: LOW QUALITY PROTEIN: gasdermin-E-like [K22146]
* Il18 (114690242): interleukin-18 [K05482]
* 114690680: absent in melanoma 2 [K12966]
* Polr3e (114692182): DNA-directed RNA polymerase III subunit RPC5 isoform X2 [K14721]
* Tbk1 (114693293): serine/threonine-protein kinase TBK1 [K05410; EC 2.7.11.10]
* Nfkbia (114693378): NF-kappa-B inhibitor alpha [K04734]
* Irf7 (114693632): interferon regulatory factor 7 isoform X1 [K09447]
* Casp3 (114693817): caspase-3 isoform X1 [K02187; EC 3.4.22.56]
* Polr2l (114693846): DNA-directed RNA polymerases I, II, and III subunit RPABC5 [K03007]
* 114694150: LOW QUALITY PROTEIN: gasdermin-D-like [K20917]
* Polr2f (114694255): DNA-directed RNA polymerases I, II, and III subunit RPABC2 [K03014]
* Polr3h (114694307): DNA-directed RNA polymerase III subunit RPC8 isoform X1 [K03022]
* Fadd (114694438): FAS-associated death domain protein [K02373]
* 114696096: palmitoyltransferase ZDHHC1/11 [K20027; EC 2.3.1.225]
* Casp7 (114697063): caspase-7 isoform X1 [K04397; EC 3.4.22.60]
* Polr3g (114697389): DNA-directed RNA polymerase III subunit RPC7 [K03024]
* Ikbke (114698057): inhibitor of nuclear factor kappa-B kinase subunit epsilon isoform X2 [K07211; EC 2.7.11.10]
* Dnase2b (114698267): deoxyribonuclease-2-beta isoform X1 [K01158; EC 3.1.22.1]
* Polr3d (114698771): DNA-directed RNA polymerase III subunit RPC4 [K03026]
* 114698800: DNA-directed RNA polymerases I, II, and III subunit RPABC4-like [K03009]
* Polr1d (114699130): DNA-directed RNA polymerases I and III subunit RPAC2 [K03020]
* Mavs (114699515): LOW QUALITY PROTEIN: mitochondrial antiviral-signaling protein [K12648]
* G3bp1 (114700414): ras GTPase-activating protein-binding protein 1 isoform X1 [K17265; EC 5.6.2.5, 5.6.2.3]
* Ripk1 (114701254): receptor-interacting serine/threonine-protein kinase 1 [K02861; EC 2.7.11.1]
* Cxcl10 (114701754): C-X-C motif chemokine 10 [K12671]
* Polr3b (114702999): DNA-directed RNA polymerase III subunit RPC2 [K03021; EC 2.7.7.6]
* Rigi (114703265): antiviral innate immune response receptor RIG-I isoform X1 [K12646; EC 5.6.2.6]
* Polr2k (114703637): DNA-directed RNA polymerases I, II, and III subunit RPABC4 [K03009]
* 114704433: apoptosis-associated speck-like protein containing a CARD [K12799]
* Casp8 (114704437): caspase-8 [K04398; EC 3.4.22.61]
* 114705048: DNA-directed RNA polymerases I, II, and III subunit RPABC4-like [K03009]
* Sting1 (114705142): stimulator of interferon genes protein [K12654]
* Trex1 (114705191): three-prime repair exonuclease 1 [K10790; EC 3.1.11.2]
* Polr1c (114705304): DNA-directed RNA polymerases I and III subunit RPAC1 [K03027]
* Zcchc3 (114705567): zinc finger CCHC domain-containing protein 3 [K27162]
* Ikbkb (114705738): inhibitor of nuclear factor kappa-B kinase subunit beta isoform X1 [K07209; EC 2.7.11.10]
* Ikbkg (114706175): NF-kappa-B essential modulator isoform X1 [K07210]
* Chuk (114706431): inhibitor of nuclear factor kappa-B kinase subunit alpha isoform X1 [K04467; EC 2.7.11.10]
* 114706871: DNA-directed RNA polymerases I, II, and III subunit RPABC4-like [K03009]
* 114707719: C-C motif chemokine 4-like [K12964]
* 114707726: C-C motif chemokine 4-like isoform X1 [K12964]
* 114707727: C-C motif chemokine 4-like [K12964]
* 114707728: C-C motif chemokine 4-like [K12964]
* Ccl5 (114707747): C-C motif chemokine 5 [K12499]
* Adar (114707958): double-stranded RNA-specific adenosine deaminase isoform X1 [K12968; EC 3.5.4.37]
* 114708095: mixed lineage kinase domain-like [K08849; EC 2.7.11.1]
* 114708131: DNA-directed RNA polymerases I, II, and III subunit RPABC4-like [K03009]
* Ripk3 (114708758): receptor-interacting serine/threonine-protein kinase 3 isoform X2 [K08847; EC 2.7.11.1]
* Gsdme (114709015): LOW QUALITY PROTEIN: gasdermin-E [K22146]
* 114709118: mixed lineage kinase domain-like [K08849; EC 2.7.11.1]
* Polr3f (114709428): DNA-directed RNA polymerase III subunit RPC6 [K03025]
* Il1b (114709520): interleukin-1 beta [K04519]
* 114709615: DNA-directed RNA polymerase III subunit RPC1 [K03018; EC 2.7.7.6]
* Zbp1 (114709823): Z-DNA-binding protein 1 isoform X1 [K12965]
* Il33 (114710493): LOW QUALITY PROTEIN: interleukin-33 [K12967]
* Mefv (114710628): pyrin isoform X1 [K12803]
* 119086152: apoptosis-associated speck-like protein containing a CARD [K12799]

## Compounds on the reference map, across all species
DNA; Cyclic GMP-AMP

## Related pathways
* NF-kappa B signaling pathway; Ubiquitin mediated proteolysis; Apoptosis; Necroptosis; NOD-like receptor signaling pathway; RIG-I-like receptor signaling pathway
